beta-Alanine metabolism - Martes martes (European pine marten)
KEGG pathway mmaq00410
Organism: Martes martes (European pine marten)
The steps and any description are KEGG's general ones. This genome's genes are matched to them by orthology.
Only part of this genome's gene assignments is listed here.
Class: Metabolism > Metabolism of other amino acids

Malonate semialdehyde pathway, propanoyl-CoA => acetyl-CoA (module M00013, partly present)
1. Propanoyl-CoA <=> Propenoyl-CoA. Propanoyl-CoA + Oxygen <=> Propenoyl-CoA + Hydrogen peroxide (R12356, EC 1.3.3.6). Catalysed by acyl-CoA oxidase: ACOX3 (308338200), ACOX1 (308356414).
2. Propenoyl-CoA <=> 3-Hydroxypropionyl-CoA. 3-Hydroxypropionyl-CoA <=> Propenoyl-CoA + H2O (R03045, EC 4.2.1.17). Catalysed by enoyl-CoA hydratase: ECHS1 (308354691); enoyl-CoA hydratase / 3-hydroxyacyl-CoA dehydrogenase / 3,2-trans-enoyl-CoA isomerase: EHHADH (308341287); enoyl-CoA hydratase / long-chain 3-hydroxyacyl-CoA dehydrogenase: HADHA (308349026).
3. 3-Hydroxypropionyl-CoA <=> 3-Hydroxypropanoate. 3-Hydroxypropanoate + CoA <=> 3-Hydroxypropionyl-CoA + H2O (R03158, EC 3.1.2.4). Catalysed by 3-hydroxyisobutyryl-CoA hydrolase: HIBCH (308339973).
4. 3-Hydroxypropanoate <=> 3-Oxopropanoate. Reaction R01608.
5. 3-Oxopropanoate => Acetyl-CoA. Reaction R00705 or R00706.

Further reactions
  Carnosine => beta-Alanine + L-Histidine. Carnosine + H2O <=> beta-Alanine + L-Histidine (R01166, EC 3.4.13.20). Catalysed by beta-Ala-His dipeptidase: CNDP1 (308354090).
  beta-Alanyl-N(pi)-methyl-L-histidine => beta-Alanine. beta-Alanyl-N(pi)-methyl-L-histidine + H2O <=> beta-Alanine + N(pi)-Methyl-L-histidine (R03288, EC 3.4.13.20). Catalysed by beta-Ala-His dipeptidase: CNDP1.
  L-Aspartate => beta-Alanine. L-Aspartate <=> beta-Alanine + CO2 (R00489, EC 4.1.1.15). Catalysed by glutamate decarboxylase: GAD1 (308339721), GAD2 (308348184), LOC308354237 (308354237).
  Malonyl-CoA => Acetyl-CoA. Malonyl-CoA <=> Acetyl-CoA + CO2 (R00233, EC 4.1.1.9). Catalysed by malonyl-CoA decarboxylase: MLYCD (308358919).
  3-Ureidopropionate <=> beta-Alanine. 3-Ureidopropionate + H2O <=> beta-Alanine + CO2 + Ammonia (R00905, EC 3.5.1.6). Catalysed by beta-ureidopropionase: UPB1 (308354445).
  3-Aminopropanal => beta-Alanine. 3-Aminopropanal + NAD+ + H2O <=> beta-Alanine + NADH + H+ (R00904, EC 1.2.1.3). Catalysed by aldehyde dehydrogenase family 9 member A1: ALDH9A1 (308356263).
  4-Aminobutyraldehyde => 4-Aminobutanoate. 4-Aminobutyraldehyde + NAD+ + H2O <=> 4-Aminobutanoate + NADH + H+ (R02549, EC 1.2.1.3). Catalysed by aldehyde dehydrogenase family 9 member A1: ALDH9A1.
  1,3-Diaminopropane => 3-Aminopropanal. 1,3-Diaminopropane + Oxygen + H2O <=> 3-Aminopropanal + Ammonia + Hydrogen peroxide (R03139, EC 1.4.3.21). Catalysed by primary-amine oxidase: AOC2 (308356988), AOC3 (308357058), LOC308357093 (308357093).
